# Amino acid metabolism > biosynthesis > aspartate family > aspartate-derived amino acids > methionine > transsulfuration pathway > cystathionine gamma-synthase

Organism: Ceratophyllum demersum
Source: MapMan bin assignment (PLAZA 5.0)

Genes assigned to this bin (2):
- CDE02G0445
- CDE09G0505

Identifier: 4.1.2.2.6.1.1
Parent bin: Amino acid metabolism > biosynthesis > aspartate family > aspartate-derived amino acids > methionine > transsulfuration pathway
